A KEGG organism pathway
Organism: Leopardus geoffroyi (Geoffroy's cat) (Eukaryotes > Animals > Mammals > Carnivora)
Derived from the reference map by orthology, which does not show that the pathway is active here.

[Reactions]
Phenylpyruvate <=> L-Phenylalanine. L-Phenylalanine + 2-Oxoglutarate <=> Phenylpyruvate + L-Glutamate (R00694, EC 2.6.1.1, 2.6.1.5). Catalysed by tyrosine aminotransferase: TAT (123579412); aspartate aminotransferase, cytoplasmic: GOT1 (123576931), GOT1L1 (123589035); aspartate aminotransferase, mitochondrial: GOT2 (123579250).
3-(4-Hydroxyphenyl)pyruvate <=> L-Tyrosine. L-Tyrosine + 2-Oxoglutarate <=> 3-(4-Hydroxyphenyl)pyruvate + L-Glutamate (R00734, EC 2.6.1.1, 2.6.1.5). Catalysed by tyrosine aminotransferase: TAT; aspartate aminotransferase, cytoplasmic: GOT1, GOT1L1; aspartate aminotransferase, mitochondrial: GOT2.
L-Phenylalanine => Phenylpyruvate. L-Phenylalanine + H2O + Oxygen <=> Phenylpyruvate + Ammonia + Hydrogen peroxide (R00689, EC 1.4.3.2). Catalysed by L-amino-acid oxidase: IL4I1 (123578718), 123596785.
L-Phenylalanine => L-Tyrosine. Tetrahydrobiopterin + L-Phenylalanine + Oxygen <=> Dihydrobiopterin + L-Tyrosine + H2O (R01795, EC 1.14.16.1). Catalysed by phenylalanine-4-hydroxylase: PAH (123590240).
L-Tyrosine => 3-(4-Hydroxyphenyl)pyruvate. L-Tyrosine + H2O + Oxygen <=> 3-(4-Hydroxyphenyl)pyruvate + Ammonia + Hydrogen peroxide (R00729, EC 1.4.3.2). Catalysed by L-amino-acid oxidase: IL4I1, 123596785.

Name of this pathway: Phenylalanine, tyrosine and tryptophan biosynthesis - Leopardus geoffroyi (Geoffroy's cat)
KEGG pathway lgf00400
Class: Metabolism > Amino acid metabolism
